A KEGG organism pathway
Organism: Dermatophagoides pteronyssinus (European house dust mite) (Eukaryotes > Animals > other Arthropods > Chelicerates)
The steps and any description are KEGG's general ones. This genome's genes are matched to them by orthology.

[Interactions and regulation (reference wiring, genes placed by orthology)]
* 113791538 [ZNF143_76]/113793832 [ZNF143_76] binds Hcf.
* Hcf induces expression of 113791070 [MMACHC].
* Cobamide coenzyme activates 113792137 [MUT].
* Cobamide coenzyme binds 113798345 [MMAA].
* 113798345 [MMAA] binds 113792137 [MUT].
* Hydroxocobalamin/Cyanocobalamin/Methylcobalamin activates 113791070 [MMACHC] by binding.
* Cob(II)alamin binds 113792616 [MMADHC].
* Cob(II)alamin activates 113792616 [MMADHC] by binding.
* 113792616 [MMADHC] changes state to Cob(II)alamin.
* [Methionine synthase]-cob(II)alamin activates 113789801 [MTRR] by binding.

[Genes]
* 113791265: ATP-binding cassette sub-family D member 4-like [K05678; EC 7.6.2.8]
* 113795802: ATP-binding cassette sub-family D member 4-like [K05678; EC 7.6.2.8]
* 113791070: methylmalonic aciduria and homocystinuria type C protein homolog [K14618; EC 1.16.1.6, 2.5.1.151]
* 113792616: methylmalonic aciduria and homocystinuria type D homolog, mitochondrial-like [K26006]
* 113798345: methylmalonic aciduria type A protein, mitochondrial-like [K07588; EC 3.6.5.-]
* 113792137: probable methylmalonyl-CoA mutase, mitochondrial [K01847; EC 5.4.99.2]
* 113789801: uncharacterized protein LOC113789801 [K00597; EC 1.16.1.8]
* 113789828: methionine synthase-like [K00548; EC 2.1.1.13]
* 113791538: PR domain zinc finger protein 5-like [K20828]
* 113793832: zinc finger and BTB domain-containing protein 24-like isoform X1 [K20828]
* Hcf (113799529): host cell factor 2-like [K14966]
* 113794409: peroxiredoxin 1-like [K13279; EC 1.11.1.24]

This pathway is Cobalamin transport and metabolism - Dermatophagoides pteronyssinus (European house dust mite).
KEGG pathway dpte04980
Class: Organismal Systems > Digestive system
